Organism: Tripterygium wilfordii
Source: MapMan bin assignment (PLAZA 5.0)

Genes assigned to this bin (2):
- TWI23G0003
- TWI14G0995

MapMan bin: Coenzyme metabolism > tetrapyrrol biosynthesis > 5-aminolevulinic acid formation > glutamyl-tRNA reductase regulation > regulatory factor (FLU)
Identifier: 7.12.1.3.1
Parent bin: Coenzyme metabolism > tetrapyrrol biosynthesis > 5-aminolevulinic acid formation > glutamyl-tRNA reductase regulation
